Thiamine diphosphate biosynthesis in Cuscuta australis

Class: Cofactor biosynthesis. Proteins placed by automatic annotation (unreviewed entries).

Sub-pathway: 4-methyl-5-(2-phosphoethyl)-thiazole from 5-(2-hydroxyethyl)-4-methylthiazole
Step 1 of 1: hydroxyethylthiazole kinase (EC 2.7.1.50). Genes: DM860_001629 (A0A328EDG7)
  5-(2-hydroxyethyl)-4-methylthiazole + ATP = 4-methyl-5-(2-phosphooxyethyl)-thiazole + ADP + H(+) [RHEA:24212]

Sub-pathway: thiamine diphosphate from thiamine
Step 1 of 1: thiamine diphosphokinase (EC 2.7.6.2). Genes: DM860_010288 (A0A328D7S9)
  thiamine + ATP = thiamine diphosphate + AMP + H(+) [RHEA:11576]

Sub-pathway: thiamine phosphate from 4-amino-2-methyl-5-diphosphomethylpyrimidine and 4-methyl-5-(2-phosphoethyl)-thiazole
Step 1 of 1: thiamine phosphate synthase (EC 2.5.1.3); hydroxymethylpyrimidine kinase (EC 2.7.1.49). Genes: DM860_003091 (A0A328D530)
  4-methyl-5-(2-phosphooxyethyl)-thiazole + 4-amino-2-methyl-5-(diphosphooxymethyl)pyrimidine + H(+) = thiamine phosphate + diphosphate [RHEA:22328]
  2-[(2R,5Z)-2-carboxy-4-methylthiazol-5(2H)-ylidene]ethyl phosphate + 4-amino-2-methyl-5-(diphosphooxymethyl)pyrimidine + 2 H(+) = thiamine phosphate + CO2 + diphosphate [RHEA:47844]
  2-(2-carboxy-4-methylthiazol-5-yl)ethyl phosphate + 4-amino-2-methyl-5-(diphosphooxymethyl)pyrimidine + 2 H(+) = thiamine phosphate + CO2 + diphosphate [RHEA:47848]
  4-amino-5-hydroxymethyl-2-methylpyrimidine + ATP = 4-amino-2-methyl-5-(phosphooxymethyl)pyrimidine + ADP + H(+) [RHEA:23096]
